Organism: Litomosoides sigmodontis. Proteins placed by automatic annotation (unreviewed entries).

Other members. Genes: NLS_LOCUS2300 (A0A3P6SVD8)

Pathway: glycerolipid metabolism (lipid metabolism) in Litomosoides sigmodontis.
